L-tryptophan biosynthesis in Thermovibrio guaymasensis

Class: Amino-acid biosynthesis. Proteins placed by automatic annotation (unreviewed entries).

Sub-pathway: L-tryptophan from chorismate
Step 1 of 5: anthranilate synthase (EC 4.1.3.27). Genes: trpE (C7457_1493, A0A420W5V3)
  chorismate + L-glutamine = anthranilate + pyruvate + L-glutamate + H(+) [RHEA:21732]
Step 2 of 5: anthranilate phosphoribosyltransferase (EC 2.4.2.18). Genes: trpD (C7457_0669, A0A420W956)
  N-(5-phospho-beta-D-ribosyl)anthranilate + diphosphate = 5-phospho-alpha-D-ribose 1-diphosphate + anthranilate [RHEA:11768]
Step 3 of 5: phosphoribosylanthranilate isomerase (EC 5.3.1.24). Genes: trpF (C7457_0495, A0A420W8H5)
  N-(5-phospho-beta-D-ribosyl)anthranilate = 1-(2-carboxyphenylamino)-1-deoxy-D-ribulose 5-phosphate [RHEA:21540]
Step 4 of 5: indole-3-glycerol-phosphate synthase (EC 4.1.1.48). Genes: trpC (C7457_1498, A0A420W5P0)
  1-(2-carboxyphenylamino)-1-deoxy-D-ribulose 5-phosphate + H(+) = (1S,2R)-1-C-(indol-3-yl)glycerol 3-phosphate + CO2 + H2O [RHEA:23476]
Step 5 of 5: tryptophan synthase (EC 4.2.1.20). Genes: trpA (C7457_0277, A0A420W7X3), trpB (C7457_0828, A0A420W9E5)
  (1S,2R)-1-C-(indol-3-yl)glycerol 3-phosphate + L-serine = D-glyceraldehyde 3-phosphate + L-tryptophan + H2O [RHEA:10532]
